L-valine degradation in Parasphingorhabdus marina DSM 22363

Class: Amino-acid degradation. Proteins placed by automatic annotation (unreviewed entries).

Member: 3-hydroxyisobutyrate dehydrogenase (EC 1.1.1.31). Genes: SAMN02745824_2946 (A0A1N6GR38)
  3-hydroxy-2-methylpropanoate + NAD(+) = 2-methyl-3-oxopropanoate + NADH + H(+) [RHEA:17681]
